Glycolysis in Secundilactobacillus kimchicus JCM 15530

Class: Carbohydrate degradation. Proteins placed by automatic annotation (unreviewed entries).

Sub-pathway: D-glyceraldehyde 3-phosphate and glycerone phosphate from D-glucose
Step 2 of 4: glucose-6-phosphate isomerase (EC 5.3.1.9). Genes: pgi (FC96_GL001884, A0A0R1HNR8)
  alpha-D-glucose 6-phosphate = beta-D-fructose 6-phosphate [RHEA:11816]

Sub-pathway: D-glyceraldehyde 3-phosphate from glycerone phosphate
Step 1 of 1: triose-phosphate isomerase (EC 5.3.1.1). Genes: tpiA (FC96_GL001823, A0A0R1HNJ0)
  D-glyceraldehyde 3-phosphate = dihydroxyacetone phosphate [RHEA:18585]

Sub-pathway: pyruvate from D-glyceraldehyde 3-phosphate
Step 2 of 5: phosphoglycerate kinase (EC 2.7.2.3). Genes: pgk (FC96_GL001822, A0A0R1HP31)
  (2R)-3-phosphoglycerate + ATP = (2R)-3-phospho-glyceroyl phosphate + ADP [RHEA:14801]
Step 3 of 5: phosphoglycerate mutase (2,3-diphosphoglycerate-dependent) (EC 5.4.2.11); phosphoglycerate mutase (2,3-diphosphoglycerate-independent) (EC 5.4.2.12). Genes: gpmA (FC96_GL001738, A0A0R1HQZ0), gpmA (FC96_GL002028, A0A0R1HWD7)
  (2R)-2-phosphoglycerate = (2R)-3-phosphoglycerate [RHEA:15901]
Step 4 of 5: phosphopyruvate hydratase (EC 4.2.1.11). Genes: eno (FC96_GL001824, A0A0R1HMQ1)
  (2R)-2-phosphoglycerate = phosphoenolpyruvate + H2O [RHEA:10164]
Step 5 of 5: pyruvate kinase (EC 2.7.1.40). Genes: FC96_GL000312 (A0A0R1HSH6)
  pyruvate + ATP = phosphoenolpyruvate + ADP + H(+) [RHEA:18157]
